Organism: Beta vulgaris
Source: MapMan bin assignment (PLAZA 5.0)

Genes assigned to this bin (1):
- EL10Ac1g01972

MapMan bin: Cell cycle organisation > cell cycle control > cyclin-dependent regulation > cyclin activities > cyclin (CYCJ)
Identifier: 13.1.1.1.6
Parent bin: Cell cycle organisation > cell cycle control > cyclin-dependent regulation > cyclin activities
